One subsystem of AGORA2 Anaerostipes hadrus ERR1022422, a genome-scale metabolic model of Anaerostipes hadrus ERR1022422, version 2.01: 19 reactions and 12 genes.

1. alkaline phosphatase (Dihydroneopterin), EC 3.1.3.1
   7,8-dihydroneopterin 3-triphosphate(4-) + 3 Water → Dihydroneopterin + 2 proton + 3 hydrogenphosphate  (cytosol)
   Genes: ERR1022422.contigs.RAST.CDS.3465

2. Meso-diaminopimelate D-dehydrogenase, EC 1.4.1.16
   meso-2,6-Diaminoheptanedioate + Water + Nicotinamide adenine dinucleotide phosphate ⇌ proton + L-2-Amino-6-oxopimelate + Nicotinamide adenine dinucleotide phosphate - reduced + Ammonium  (cytosol)
   Genes: ERR1022422.contigs.RAST.CDS.905

3. dihydropteroate synthase, EC 2.5.1.15
   2-Amino-4-hydroxy-6-hydroxymethyl-7,8-dihydropteridine + 4-Aminobenzoate → Dihydropteroate + Water  (cytosol)
   Genes: ERR1022422.contigs.RAST.CDS.3466

4. dihydrofolate synthase, EC 6.3.2.12
   ATP + Dihydropteroate + L-glutamate → ADP + 7,8-Dihydrofolate + proton + hydrogenphosphate  (cytosol)
   Genes: (ERR1022422.contigs.RAST.CDS.2540 or ERR1022422.contigs.RAST.CDS.3464) and (ERR1022422.contigs.RAST.CDS.2540 or ERR1022422.contigs.RAST.CDS.3464)

5. dihydrofolate reductase, EC 1.5.1.3
   7,8-Dihydrofolate + Nicotinamide adenine dinucleotide phosphate ⇌ Folate + Nicotinamide adenine dinucleotide phosphate - reduced  (cytosol)
   Genes: ERR1022422.contigs.RAST.CDS.681

6. Dihydrofolate Reductase, EC 1.5.1.3
   7,8-Dihydrofolate + proton + Nicotinamide adenine dinucleotide phosphate - reduced ⇌ Nicotinamide adenine dinucleotide phosphate + 5,6,7,8-Tetrahydrofolate  (cytosol)
   Genes: ERR1022422.contigs.RAST.CDS.681

7. TetrahydrofolateL-glutamate gamma-ligase (ADP-forming), EC 6.3.2.17
   ATP + L-glutamate + 5,6,7,8-Tetrahydrofolate → ADP + proton + hydrogenphosphate + Tetrahydrofolyl-[Glu](2)  (cytosol)
   Genes: (ERR1022422.contigs.RAST.CDS.3464 or ERR1022422.contigs.RAST.CDS.2540) and (ERR1022422.contigs.RAST.CDS.3464 or ERR1022422.contigs.RAST.CDS.2540)

8. Formate-Tetrahydrofolate Ligase, EC 6.3.2.17
   ATP + Formate + 5,6,7,8-Tetrahydrofolate → 10-Formyltetrahydrofolate + ADP + hydrogenphosphate  (cytosol)
   Genes: ERR1022422.contigs.RAST.CDS.2998

9. Folylpolyglutamate Synthetase (10Fthf), EC 6.3.2.17
   10-Formyltetrahydrofolate + ATP + 4 L-glutamate → 10-formyltetrahydrofolate-[Glu](5) + ADP + 3 Water + proton + hydrogenphosphate  (cytosol)
   Genes: (ERR1022422.contigs.RAST.CDS.3464 or ERR1022422.contigs.RAST.CDS.2540) and (ERR1022422.contigs.RAST.CDS.2540 or ERR1022422.contigs.RAST.CDS.3464)

10. Methenyltetrahydrofolate Cyclohydrolase, EC 3.5.4.9
   Water + 5,10-Methenyltetrahydrofolate ⇌ 10-Formyltetrahydrofolate + proton  (cytosol)
   Genes: ERR1022422.contigs.RAST.CDS.2998 or (ERR1022422.contigs.RAST.CDS.2997 and ERR1022422.contigs.RAST.CDS.2997)

11. 5-Formethyltetrahydrofolate Cyclo-Ligase, EC 6.3.3.2
   5-formyltetrahydrofolate(2-) + ATP → ADP + 5,10-Methenyltetrahydrofolate + hydrogenphosphate  (cytosol)
   Genes: ERR1022422.contigs.RAST.CDS.1341

12. Methylenetetrahydrofolate Dehydrogenase (NADP), EC 1.5.1.5
   5,10-Methylenetetrahydrofolate + Nicotinamide adenine dinucleotide phosphate ⇌ 5,10-Methenyltetrahydrofolate + Nicotinamide adenine dinucleotide phosphate - reduced  (cytosol)
   Genes: ERR1022422.contigs.RAST.CDS.2997 and ERR1022422.contigs.RAST.CDS.2997

13. 2-amino-4-hydroxy-6-hydroxymethyldihydropteridine diphosphokinase, EC 2.7.6.3
   2-Amino-4-hydroxy-6-hydroxymethyl-7,8-dihydropteridine + ATP → 2-Amino-4-hydroxy-6-hydroxymethyl-7,8-dihydropteridine diphosphate + AMP + proton  (cytosol)
   Genes: ERR1022422.contigs.RAST.CDS.3467

14. dihydropteroate synthase, EC 2.5.1.15
   2-Amino-4-hydroxy-6-hydroxymethyl-7,8-dihydropteridine diphosphate + 4-Aminobenzoate → Dihydropteroate + Diphosphate  (cytosol)
   Genes: ERR1022422.contigs.RAST.CDS.3466

15. methylenetetrahydrofolate reductase NADPH2, EC 1.5.1.20
   5-Methyltetrahydrofolate + Nicotinamide adenine dinucleotide phosphate ⇌ 2 proton + 5,10-Methylenetetrahydrofolate + Nicotinamide adenine dinucleotide phosphate - reduced  (cytosol)
   Genes: ERR1022422.contigs.RAST.CDS.881

16. GTP 7, 8-8, 9-Dihydrolase, EC 3.5.4.16
   GTP + Water → Formamidopyrimidine nucleoside triphosphate  (cytosol)
   Genes: ERR1022422.contigs.RAST.CDS.1928

17. Formamidopyrimidine Nucleoside Triphosphate 7, 8-8, 9-Dihydrolase, EC 3.5.4.16
   Formamidopyrimidine nucleoside triphosphate + Water → 2,5-Diaminopyrimidine nucleoside triphosphate + Formate + proton  (cytosol)
   Genes: ERR1022422.contigs.RAST.CDS.1928

18. GTP 7, 8-8, 9-Dihydrolase, EC 3.5.4.16
   2,5-Diaminopyrimidine nucleoside triphosphate → 2,5-Diamino-6-(5-triphosphoryl-3,4-trihydroxy-2-oxopentyl)- amino-4-oxopyrimidine  (cytosol)
   Genes: ERR1022422.contigs.RAST.CDS.1928

19. 2-Amino-4-Hydroxy-6- (Erythro-1, 2, 3-Trihydroxypropyl) Dihydropteridine Triphosphate 7, 8-8, 9-Dihydrolase, EC 3.5.4.16
   7,8-dihydroneopterin 3-triphosphate(4-) + Water → 2,5-Diamino-6-(5-triphosphoryl-3,4-trihydroxy-2-oxopentyl)- amino-4-oxopyrimidine  (cytosol)
   Genes: ERR1022422.contigs.RAST.CDS.1928

Subsystem: Folate metabolism